Acetoin degradation in Thermocrinis minervae

Class: Ketone degradation. Proteins placed by automatic annotation (unreviewed entries).

Other members. Genes: SAMN05444391_0978 (A0A1M6SCP8)
